A KEGG organism pathway
Organism: Pandoraea pulmonicola (Prokaryotes > Bacteria > Betaproteobacteria > Pandoraea)
Derived from the reference map by orthology, which does not show that the pathway is active here.

[Reaction sequence 1]
1. L-Aspartate => 4-Phospho-L-aspartate. ATP + L-Aspartate <=> ADP + 4-Phospho-L-aspartate (R00480, EC 2.7.2.4). Catalysed by aspartate kinase: RO07_18440.
2. 4-Phospho-L-aspartate => L-Aspartate 4-semialdehyde. L-Aspartate 4-semialdehyde + Orthophosphate + NADP+ <=> 4-Phospho-L-aspartate + NADPH + H+ (R02291, EC 1.2.1.11). Catalysed by aspartate-semialdehyde dehydrogenase: RO07_18235.
3. L-Aspartate 4-semialdehyde <=> L-Homoserine. L-Homoserine + NAD+ <=> L-Aspartate 4-semialdehyde + NADH + H+ (R01773, EC 1.1.1.3). Catalysed by homoserine dehydrogenase: RO07_19585. Alternatively: L-Homoserine + NADP+ <=> L-Aspartate 4-semialdehyde + NADPH + H+ (R01775, EC 1.1.1.3). Catalysed by homoserine dehydrogenase: RO07_19585.
4. L-Homoserine => O-Phospho-L-homoserine. ATP + L-Homoserine <=> ADP + O-Phospho-L-homoserine (R01771, EC 2.7.1.39). Catalysed by homoserine kinase type II: RO07_24600.
5. O-Phospho-L-homoserine => L-Threonine. O-Phospho-L-homoserine + H2O <=> L-Threonine + Orthophosphate (R01466, EC 4.2.3.1). Catalysed by threonine synthase: RO07_10985, RO07_13770, RO07_19590.

[Reaction sequence 2]
1. 3-Phospho-D-glycerate <=> 3-Phosphonooxypyruvate. 3-Phospho-D-glycerate + NAD+ <=> 3-Phosphonooxypyruvate + NADH + H+ (R01513, EC 1.1.1.95). Catalysed by D-3-phosphoglycerate dehydrogenase / 2-oxoglutarate reductase: RO07_09150.
2. 3-Phosphonooxypyruvate <=> O-Phospho-L-serine. O-Phospho-L-serine + 2-Oxoglutarate <=> 3-Phosphonooxypyruvate + L-Glutamate (R04173, EC 2.6.1.52). Catalysed by phosphoserine aminotransferase: RO07_15065.
3. O-Phospho-L-serine => L-Serine. O-Phospho-L-serine + H2O <=> L-Serine + Orthophosphate (R00582, EC 3.1.3.3). Catalysed by phosphoserine phosphatase: RO07_22895.

[Reaction sequence 3]
1. Glycine + Lipoylprotein <=> [Protein]-S8-aminomethyldihydrolipoyllysine + CO2 (R03425, EC 1.4.4.2). Catalysed by glycine cleavage system P protein (glycine dehydrogenase): RO07_07675.
2. [Protein]-S8-aminomethyldihydrolipoyllysine + Tetrahydrofolate <=> Dihydrolipoylprotein + 5,10-Methylenetetrahydrofolate + Ammonia (R04125, EC 2.1.2.10). Catalysed by glycine cleavage system T protein (aminomethyltransferase): RO07_07685.
3. Dihydrolipoylprotein => Lipoylprotein. Dihydrolipoylprotein + NAD+ <=> Lipoylprotein + NADH + H+ (R03815, EC 1.8.1.4). Catalysed by dihydrolipoyl dehydrogenase: RO07_18760, RO07_23105.
4. From the substrate of step 2: Glycine + Tetrahydrofolate => Ammonia + 5,10-Methylenetetrahydrofolate. Glycine + Tetrahydrofolate + NAD+ <=> 5,10-Methylenetetrahydrofolate + Ammonia + CO2 + NADH + H+ (R01221, EC 1.4.1.27). Catalysed by glycine cleavage system P protein (glycine dehydrogenase): RO07_07675; dihydrolipoyl dehydrogenase: RO07_18760, RO07_23105; glycine cleavage system T protein (aminomethyltransferase): RO07_07685; glycine cleavage system H protein: RO07_07680.

[Further reactions]
Glycine <=> L-Serine. 5,10-Methylenetetrahydrofolate + Glycine + H2O <=> Tetrahydrofolate + L-Serine (R00945, EC 2.1.2.1). Catalysed by glycine hydroxymethyltransferase: glyA (RO07_00900).
L-Serine => Pyruvate. L-Serine <=> Pyruvate + Ammonia (R00220, EC 4.3.1.17, 4.3.1.19). Catalysed by L-serine dehydratase: RO07_07670; threonine dehydratase: RO07_12530, RO07_22875.
Betaine aldehyde => Betaine. Betaine aldehyde + NAD+ + H2O <=> Betaine + NADH + 2 H+ (R02565, EC 1.2.1.8). Catalysed by betaine-aldehyde dehydrogenase: RO07_15695.
Betaine aldehyde => Betaine. Betaine aldehyde + NADP+ + H2O <=> Betaine + NADPH + 2 H+ (R02566, EC 1.2.1.8). Catalysed by betaine-aldehyde dehydrogenase: RO07_15695.
L-Threonine <=> Glycine. L-Threonine <=> Glycine + Acetaldehyde (R00751, EC 4.1.2.48). Catalysed by threonine aldolase: RO07_16825, RO07_24650.
Glycine => Glyoxylate. Glycine + H2O + Oxygen <=> Glyoxylate + Ammonia + Hydrogen peroxide (R00366, EC 1.4.3.3). Catalysed by D-amino-acid oxidase: RO07_10990.
Glycine <=> L-2-Amino-3-oxobutanoic acid. Acetyl-CoA + Glycine <=> CoA + L-2-Amino-3-oxobutanoic acid (R00371, EC 2.3.1.29). Catalysed by glycine C-acetyltransferase: RO07_04980.
Aminoacetone => Methylglyoxal. Aminoacetone + H2O + Oxygen <=> Methylglyoxal + Ammonia + Hydrogen peroxide (R02529, EC 1.4.3.4). Catalysed by monoamine oxidase: RO07_06240.
Glycine <=> Glyoxylate. Glycine + 2-Oxoglutarate <=> Glyoxylate + L-Glutamate (R00372, EC 2.6.1.44). Catalysed by alanine-glyoxylate transaminase / serine-glyoxylate transaminase / serine-pyruvate transaminase: RO07_01270.
Glycine <=> L-Allothreonine. L-Allothreonine <=> Glycine + Acetaldehyde (R06171, EC 4.1.2.48). Catalysed by threonine aldolase: RO07_16825, RO07_24650.
L-Threonine => 2-Oxobutanoate. L-Threonine <=> 2-Oxobutanoate + Ammonia (R00996, EC 4.3.1.19). Catalysed by threonine dehydratase: RO07_12530, RO07_22875.
L-Serine <=> Hydroxypyruvate. L-Serine + Pyruvate <=> Hydroxypyruvate + L-Alanine (R00585, EC 2.6.1.51). Catalysed by alanine-glyoxylate transaminase / serine-glyoxylate transaminase / serine-pyruvate transaminase: RO07_01270.
L-Serine <=> Glycine. L-Serine + Glyoxylate <=> Hydroxypyruvate + Glycine (R00588, EC 2.6.1.45). Catalysed by alanine-glyoxylate transaminase / serine-glyoxylate transaminase / serine-pyruvate transaminase: RO07_01270.
L-Serine => Phosphatidylserine. CDP-diacylglycerol + L-Serine <=> CMP + Phosphatidylserine (R01800, EC 2.7.8.8). Catalysed by CDP-diacylglycerol---serine O-phosphatidyltransferase: RO07_23645.
L-Serine => L-Tryptophan. L-Serine + Indoleglycerol phosphate <=> L-Tryptophan + D-Glyceraldehyde 3-phosphate + H2O (R02722, EC 4.2.1.20). Catalysed by tryptophan synthase alpha chain: RO07_18265; tryptophan synthase beta chain: RO07_18255.
D-Glycerate <=> Hydroxypyruvate. D-Glycerate + NAD+ <=> Hydroxypyruvate + NADH + H+ (R01388, EC 1.1.1.81). Catalysed by glyoxylate/hydroxypyruvate/2-ketogluconate reductase: RO07_04285, RO07_12805; glyoxylate/hydroxypyruvate reductase: RO07_10410, RO07_11695.
D-Glycerate <=> Hydroxypyruvate. D-Glycerate + NADP+ <=> Hydroxypyruvate + NADPH + H+ (R01392, EC 1.1.1.79, 1.1.1.81). Catalysed by glyoxylate/hydroxypyruvate/2-ketogluconate reductase: RO07_04285, RO07_12805; glyoxylate/hydroxypyruvate reductase: RO07_10410, RO07_11695.
D-Glycerate => 2-Phospho-D-glycerate. D-Glycerate + ATP <=> 2-Phospho-D-glycerate + ADP (R08572, EC 2.7.1.165). Catalysed by glycerate 2-kinase: RO07_24265.
2-Phospho-D-glycerate <=> 3-Phospho-D-glycerate (R01518, EC 5.4.2.11). Catalysed by 2,3-bisphosphoglycerate-dependent phosphoglycerate mutase: gpmA (RO07_10915); 2,3-bisphosphoglycerate-dependent phosphoglycerate mutase: RO07_12775.

[Compounds on the reference map, across all species]
CO2; Ammonia; Pyruvate; Glycine; Glyoxylate; L-Aspartate; L-Serine; L-Tryptophan; L-Cysteine; Tetrahydrofolate; 2-Oxobutanoate; Choline; 5,10-Methylenetetrahydrofolate; Hydroxypyruvate; L-Threonine; 3-Phospho-D-glycerate; Sarcosine; D-Glycerate; L-Homoserine; Creatine; 5-Aminolevulinate; L-Aspartate 4-semialdehyde; Methylglyoxal; Betaine aldehyde; Guanidinoacetate; 2-Phospho-D-glycerate; Betaine; D-Serine; 1,3-Diaminopropane; O-Phospho-L-serine; N,N-Dimethylglycine; O-Phospho-L-homoserine; [Protein]-S8-aminomethyldihydrolipoyllysine; Aminoacetone; Lipoylprotein; L-Cystathionine; Phosphatidylserine; Dihydrolipoylprotein; 4-Phospho-L-aspartate; (R)-1-Aminopropan-2-ol; 3-Phosphonooxypyruvate; L-2,4-Diaminobutanoate; L-2-Amino-3-oxobutanoic acid; L-Allothreonine; Ectoine; N(gamma)-Acetyldiaminobutyrate; 5-Hydroxyectoine; N(alpha)-Acetyl-L-2,4-diaminobutyrate; (2S,3S)-2-Acetamido-3-hydroxy-4-aminobutyrate; 4-Amino-L-allothreonine

The pathway described above: Glycine, serine and threonine metabolism - Pandoraea pulmonicola
KEGG pathway ppul00260
Class: Metabolism > Amino acid metabolism

Serine is derived from 3-phospho-D-glycerate, an intermediate of glycolysis, and glycine is derived from serine. Threonine is an essential amino acid, which animals cannot synthesize. In bacteria and plants, threonine is derived from aspartate.

[Modules complete in this genome]
Serine biosynthesis, glycerate-3P => serine (M00020)
Threonine biosynthesis, aspartate => homoserine => threonine (M00018)
Glycine cleavage system (M00621)

[Related pathways]
Glycolysis / Gluconeogenesis; Citrate cycle (TCA cycle); Purine metabolism; Alanine, aspartate and glutamate metabolism; Cysteine and methionine metabolism; Valine, leucine and isoleucine biosynthesis; Lysine biosynthesis; Arginine and proline metabolism; Cyanoamino acid metabolism; D-Amino acid metabolism; Glycerophospholipid metabolism; Pyruvate metabolism; Glyoxylate and dicarboxylate metabolism; Propanoate metabolism; Methane metabolism; Porphyrin metabolism; Sulfur metabolism
